Organism: Zostera marina
Source: MapMan bin assignment (PLAZA 5.0)

Genes assigned to this bin (3):
- Zosma04g08770
- Zosma06g03050
- Zosma07g02520

MapMan bin: Protein biosynthesis > organelle machinery > translation elongation > elongation factor (EF-G)
Identifier: 17.7.4.3
Parent bin: Protein biosynthesis > organelle machinery > translation elongation
